D-glycero-D-manno-heptose 7-phosphate biosynthesis in Dictyoglomus turgidum DSM 6724

Class: Carbohydrate biosynthesis. Proteins placed by automatic annotation (unreviewed entries).

Sub-pathway: D-glycero-alpha-D-manno-heptose 7-phosphate and D-glycero-beta-D-manno-heptose 7-phosphate from sedoheptulose 7-phosphate
Step 1 of 1: D-sedoheptulose-7-phosphate isomerase (EC 5.3.1.28). Genes: gmhA (Dtur_0717, B8DZR9)
  2 D-sedoheptulose 7-phosphate = D-glycero-alpha-D-manno-heptose 7-phosphate + D-glycero-beta-D-manno-heptose 7-phosphate [RHEA:27489]
